Organism: Lichenibacterium minor. Proteins placed by automatic annotation (unreviewed entries).

Sub-pathway: UDP-N-acetyl-alpha-D-glucosamine from N-acetyl-alpha-D-glucosamine 1-phosphate
Step 1 of 1: UDP-N-acetylglucosamine diphosphorylase (EC 2.7.7.23); glucosamine-1-phosphate N-acetyltransferase (EC 2.3.1.157). Genes: glmU (D3273_13995, A0A4V1RUK6)
  N-acetyl-alpha-D-glucosamine 1-phosphate + UTP + H(+) = UDP-N-acetyl-alpha-D-glucosamine + diphosphate [RHEA:13509]
  alpha-D-glucosamine 1-phosphate + acetyl-CoA = N-acetyl-alpha-D-glucosamine 1-phosphate + CoA + H(+) [RHEA:13725]

Pathway: UDP-N-acetyl-alpha-D-glucosamine biosynthesis (nucleotide-sugar biosynthesis) in Lichenibacterium minor.
